Ubiquinone biosynthesis in Barrientosiimonas endolithica NBRC 110608

Genome GCF_030296655.1 (Actinomycetota); 3 of 9 orthologous groups present.

- UbiH, 2-polyprenyl-6-methoxyphenol hydroxylase (COG0654; EC 1.14.13.240): QUE40_RS16785 (WP_289231686.1, 242 aa), QUE40_RS16790 (WP_289231687.1, 130 aa)
- AarF, Probable protein kinase of UbiI (COG0661): QUE40_RS03910 (WP_289232378.1, 440 aa)
- UbiG, 2-polyprenyl-6-hydroxyphenol methylase (COG2227; EC 2.1.1.222): QUE40_RS08880 (WP_289233047.1, 197 aa), QUE40_RS17090 (WP_289231736.1, 249 aa)
Not found in this genome: UbiC (COG3161), UbiA (COG0382), UbiD (COG0043), UbiX (COG0163), COQ7 (COG2941), COQ4 (COG5031)
